Organism: Chara braunii
Source: MapMan bin assignment (PLAZA 5.0)

Genes assigned to this bin (1):
- CBR_g45609

MapMan bin: Protein homeostasis > ubiquitin-proteasome system > ubiquitin-fold protein conjugation > ubiquitin conjugation (ubiquitylation) > ubiquitin-ligase E3 activities > U-Box E3 ligase activities > bifunctional co-chaperone and E3 ubiquitin ligase (CHIP)
Identifier: 19.2.2.1.4.2.3
Parent bin: Protein homeostasis > ubiquitin-proteasome system > ubiquitin-fold protein conjugation > ubiquitin conjugation (ubiquitylation) > ubiquitin-ligase E3 activities > U-Box E3 ligase activities
